One subsystem of EMBL GEMs Bacillus koreensis DSM 16467, a genome-scale metabolic model of Bacillus koreensis DSM 16467: 49 reactions and 23 genes.
The model file names no subsystems; reactions are grouped by the subsystem or pathway that their identifiers have in BiGG, VMH, KEGG or MetaCyc, so a group may be only a fragment of its pathway.

reaction | equation | compartment | EC | gene rule | PMID
Acyl-CoA dehydrogenase (butanoyl-CoA) | Butanoyl-CoA + FAD <-> Crotonoyl-CoA + FADH2 | cytosol | 1.3.99.3 | WP_053401757.1 | -
3-hydroxyacyl-CoA dehydratase (3-hydroxybutanoyl-CoA) | (S)-3-Hydroxybutanoyl-CoA <-> Crotonoyl-CoA + H2O | cytosol | 4.2.1.55 | WP_053400726.1 or WP_053402698.1 | -
Acyl-CoA dehydrogenase (hexanoyl-CoA) | FAD + Hexanoyl-CoA (n-C6:0CoA) <-> FADH2 + Trans-Hex-2-enoyl-CoA | cytosol | 1.3.99.3 | WP_053401757.1 | -
3-hydroxyacyl-CoA dehydratase (3-hydroxyhexanoyl-CoA) | (S)-3-Hydroxyhexanoyl-CoA <-> H2O + Trans-Hex-2-enoyl-CoA | cytosol | 4.2.1.74 | WP_053399386.1 or WP_053400726.1 or WP_053400896.1 or WP_053402698.1 | -
Acyl-CoA dehydrogenase (octanoyl-CoA) | FAD + Octanoyl-CoA (n-C8:0CoA) <-> FADH2 + Trans-Oct-2-enoyl-CoA | cytosol | 1.3.99.3 | WP_053401757.1 | -
3-hydroxyacyl-CoA dehydratase (3-hydroxyoctanoyl-CoA) | (S)-3-Hydroxyoctanoyl-CoA <-> H2O + Trans-Oct-2-enoyl-CoA | cytosol | 4.2.1.74 | WP_053399386.1 or WP_053400726.1 or WP_053400896.1 or WP_053402698.1 | -
Acyl-CoA dehydrogenase (dodecanoyl-CoA) | Dodecanoyl-CoA (n-C12:0CoA) + FAD -> Trans-Dodec-2-enoyl-CoA + FADH2 | cytosol | 1.3.99.3 | WP_053401757.1 | -
3-hydroxyacyl-CoA dehydratase (3-hydroxydodecanoyl-CoA) | (S)-3-Hydroxydodecanoyl-CoA <-> Trans-Dodec-2-enoyl-CoA + H2O | cytosol | 4.2.1.74 | WP_053400726.1 or WP_053402698.1 | -
Acyl-CoA dehydrogenase (tetradecanoyl-CoA) | FAD + Tetradecanoyl-CoA (n-C14:0CoA) <-> FADH2 + Trans-Tetradec-2-enoyl-CoA | cytosol | 1.3.99.3 | WP_053401757.1 | -
3-cis-2-trans-enoyl-CoA isomerase | Tetradecenoyl-CoA (n-C14:1CoA) <-> Trans-Tetradec-2-enoyl-CoA | cytosol | 5.3.3.8 | WP_053400726.1 or WP_053401519.1 or WP_053402698.1 | -
3-hydroxyacyl-CoA dehydratase (3-hydroxytetradecanoyl-CoA) | (S)-3-Hydroxytetradecanoyl-CoA <-> H2O + Trans-Tetradec-2-enoyl-CoA | cytosol | 4.2.1.74 | WP_053399386.1 or WP_053400726.1 or WP_053400896.1 or WP_053402698.1 | -
Acyl-CoA dehydrogenase (octadecanoyl-CoA) | FAD + Stearoyl-CoA (n-C18:0CoA) <-> FADH2 + Trans-Octadec-2-enoyl-CoA | cytosol | - | WP_053401757.1 | -
3-cis-2-trans-enoyl-CoA isomerase | Octadecenoyl-CoA (n-C18:1CoA) <-> Trans-Octadec-2-enoyl-CoA | cytosol | 5.3.3.8 | WP_053400726.1 or WP_053401519.1 or WP_053402698.1 | -
3-hydroxyacyl-CoA dehydratase (3-hydroxyoctadecanoyl-CoA) | (S)-3-Hydroxyoctadecanoyl-CoA <-> H2O + Trans-Octadec-2-enoyl-CoA | cytosol | 4.2.1.134 | WP_053400726.1 or WP_053402698.1 | -
3-cis-2-trans-enoyl-CoA isomerase | Hexadecenoyl-CoA (n-C16:1CoA) <-> Trans-Hexadec-2-enoyl-CoA | cytosol | 5.3.3.8 | WP_053400726.1 or WP_053401519.1 or WP_053402698.1 | -
Acyl-CoA dehydrogenase (hexadecanoyl-CoA) | FAD + Palmitoyl-CoA (n-C16:0CoA) <-> FADH2 + Trans-Hexadec-2-enoyl-CoA | cytosol | 1.3.99.3 | WP_053401757.1 | -
3-hydroxyacyl-CoA dehydratase (3-hydroxyhexadecanoyl-CoA) | (S)-3-Hydroxyhexadecanoyl-CoA <-> H2O + Trans-Hexadec-2-enoyl-CoA | cytosol | 4.2.1.74 | WP_053399386.1 or WP_053400726.1 or WP_053400896.1 or WP_053402698.1 | -
Acetyl-CoA C-acetyltransferase | 2 Acetyl-CoA <-> Acetoacetyl-CoA + CoA | cytosol | 2.3.1.9 | WP_053399476.1 or WP_053401328.1 or WP_053402224.1 or WP_053403749.1 | -
3-hydroxyacyl-CoA dehydrogenase (acetoacetyl-CoA) | Acetoacetyl-CoA + H+ + NADH <-> (S)-3-Hydroxybutanoyl-CoA + NAD+ | cytosol | 1.1.1.35 | WP_053399475.1 | -
3-hydroxyacyl-CoA dehydrogenase (acetoacetyl-CoA) | (S)-3-Hydroxybutanoyl-CoA + NAD+ -> Acetoacetyl-CoA + H+ + NADH | cytosol | 1.1.1.35 | WP_053401519.1 or WP_083446509.1 | -
3-ketoacyl-CoA thiolase | Acetoacetyl-CoA + CoA -> 2 Acetyl-CoA | cytosol | 2.3.1.9 | WP_053401328.1 | -
Acetyl-CoA C-acyltransferase (butanoyl-CoA) (r) | Acetyl-CoA + Butanoyl-CoA <-> 3-Oxohexanoyl-CoA + CoA | cytosol | 2.3.1.9 | WP_053401328.1 or WP_053402224.1 or WP_053403534.1 | -
3-hydroxyacyl-CoA dehydrogenase (3-oxohexanoyl-CoA) | 3-Oxohexanoyl-CoA + H+ + NADH <-> (S)-3-Hydroxyhexanoyl-CoA + NAD+ | cytosol | 1.1.1.35 | WP_053399475.1 or WP_053403535.1 | -
3-hydroxyacyl-CoA dehydrogenase (3-oxohexanoyl-CoA) | (S)-3-Hydroxyhexanoyl-CoA + NAD+ -> 3-Oxohexanoyl-CoA + H+ + NADH | cytosol | 1.1.1.35 | WP_053401519.1 or WP_083446509.1 | -
Acetyl-CoA C-acyltransferase (hexanoyl-CoA) (r) | Acetyl-CoA + Hexanoyl-CoA (n-C6:0CoA) <-> 3-Oxooctanoyl-CoA + CoA | cytosol | 2.3.1.9 | WP_053401328.1 or WP_053403534.1 | -
3-hydroxyacyl-CoA dehydrogenase (3-oxooctanoyl-CoA) | 3-Oxooctanoyl-CoA + H+ + NADH <-> (S)-3-Hydroxyoctanoyl-CoA + NAD+ | cytosol | 1.1.1.35 | WP_053399475.1 or WP_053403535.1 | -
3-hydroxyacyl-CoA dehydrogenase (3-oxooctanoyl-CoA) | (S)-3-Hydroxyoctanoyl-CoA + NAD+ -> 3-Oxooctanoyl-CoA + H+ + NADH | cytosol | 1.1.1.35 | WP_053401519.1 or WP_083446509.1 | -
Acetyl-CoA C-acyltransferase (octanoyl-CoA) (r) | Acetyl-CoA + Octanoyl-CoA (n-C8:0CoA) <-> 3-Oxodecanoyl-CoA + CoA | cytosol | 2.3.1.9 | WP_053401328.1 or WP_053403534.1 | -
3-hydroxyacyl-CoA dehydrogenase (3-oxodecanoyl-CoA) | 3-Oxodecanoyl-CoA + H+ + NADH <-> (S)-3-Hydroxydecanoyl-CoA + NAD+ | cytosol | 1.1.1.35 | WP_053399475.1 or WP_053403535.1 | -
3-hydroxyacyl-CoA dehydratase (3-hydroxydecanoyl-CoA) | (S)-3-Hydroxydecanoyl-CoA <-> Trans-Dec-2-enoyl-CoA + H2O | cytosol | 4.2.1.74 | WP_053399386.1 or WP_053400726.1 or WP_053400896.1 or WP_053402698.1 | -
Acyl-CoA dehydrogenase (decanoyl-CoA) | Decanoyl-CoA (n-C10:0CoA) + FAD <-> Trans-Dec-2-enoyl-CoA + FADH2 | cytosol | 1.3.99.3 | WP_053401757.1 | -
3-hydroxyacyl-CoA dehydrogenase (3-oxodecanoyl-CoA) | (S)-3-Hydroxydecanoyl-CoA + NAD+ -> 3-Oxodecanoyl-CoA + H+ + NADH | cytosol | 1.1.1.35 | WP_053401519.1 or WP_083446509.1 | -
Acetyl-CoA C-acyltransferase (dodecanoyl-CoA) (r) | Acetyl-CoA + Dodecanoyl-CoA (n-C12:0CoA) <-> 3-Oxotetradecanoyl-CoA + CoA | cytosol | 2.3.1.9 | WP_053401328.1 | -
3-hydroxyacyl-CoA dehydrogenase (3-oxotetradecanoyl-CoA) | 3-Oxotetradecanoyl-CoA + H+ + NADH <-> (S)-3-Hydroxytetradecanoyl-CoA + NAD+ | cytosol | 1.1.1.35 | WP_053399475.1 or WP_053403535.1 | -
3-hydroxyacyl-CoA dehydrogenase (3-oxotetradecanoyl-CoA) | (S)-3-Hydroxytetradecanoyl-CoA + NAD+ -> 3-Oxotetradecanoyl-CoA + H+ + NADH | cytosol | 1.1.1.35 | WP_053401519.1 or WP_083446509.1 | -
Acetyl-CoA C-acyltransferase (tetradecanoyl-CoA) (r) | Acetyl-CoA + Tetradecanoyl-CoA (n-C14:0CoA) <-> 3-Oxohexadecanoyl-CoA + CoA | cytosol | 2.3.1.9 | WP_053401328.1 or WP_053403534.1 | -
3-hydroxyacyl-CoA dehydrogenase (3-oxohexadecanoyl-CoA) | 3-Oxohexadecanoyl-CoA + H+ + NADH <-> (S)-3-Hydroxyhexadecanoyl-CoA + NAD+ | cytosol | 1.1.1.35 | WP_053399475.1 or WP_053403535.1 | -
3-hydroxyacyl-CoA dehydrogenase (3-oxohexadecanoyl-CoA) | (S)-3-Hydroxyhexadecanoyl-CoA + NAD+ -> 3-Oxohexadecanoyl-CoA + H+ + NADH | cytosol | 1.1.1.35 | WP_053401519.1 or WP_083446509.1 | -
Acetyl-CoA acyltransferase (hexadecanoyl-CoA), (r) | 3-Oxooctadecanoyl-CoA + CoA <-> Acetyl-CoA + Palmitoyl-CoA (n-C16:0CoA) | cytosol | - | WP_053401328.1 | -
Acetyl-CoA carboxylase | Acetyl-CoA + ATP + Bicarbonate -> ADP + H+ + Malonyl-CoA + Phosphate | cytosol | 6.4.1.2 | (WP_053402204.1 and WP_053403384.1) or (WP_053399798.1 and WP_053400852.1 and WP_053400853.1 and WP_053402172.1 and WP_053402173.1) | -
Malonyl-CoA-ACP transacylase | Acyl carrier protein + Malonyl-CoA <-> CoA + Malonyl-[acyl-carrier protein] | cytosol | 2.3.1.86 | - | -
Fatty acid biosynthesis (n-C14:1) | Acetoacetyl-ACP + 16 H+ + 5 Malonyl-[acyl-carrier protein] + 11 NADPH -> 5 Acyl carrier protein + 5 CO2 + 6 H2O + 11 NADP+ + Cis-tetradec-7-enoyl-[acyl-carrier protein] (n-C14:1) | cytosol | - | - | -
Acetyl-CoA ACP transacylase | Acyl carrier protein + Acetyl-CoA <-> Acetyl-ACP + CoA | cytosol | 2.3.1.86 | WP_053399911.1 or (WP_053399911.1 and WP_053401735.1) | -
Beta-ketoacyl-ACP synthase (2) | Acetyl-CoA + H+ + Malonyl-[acyl-carrier protein] -> Acetoacetyl-ACP + CO2 + CoA | cytosol | 2.3.1.180 | WP_053399911.1 | -
Acetyl-CoA C-acyltransferase (decanoyl-CoA) (r) | 3-Oxododecanoyl-CoA + CoA -> Acetyl-CoA + Decanoyl-CoA (n-C10:0CoA) | cytosol | 2.3.1.9 | WP_053401328.1 | -
3-hydroxyacyl-CoA dehydrogenase (3-oxododecanoyl-CoA) | 3-Oxododecanoyl-CoA + H+ + NADH <-> (S)-3-Hydroxydodecanoyl-CoA + NAD+ | cytosol | 1.1.1.35 | WP_053399475.1 or WP_053403535.1 | -
3-hydroxyacyl-CoA dehydrogenase (3-oxododecanoyl-CoA) | (S)-3-Hydroxydodecanoyl-CoA + NAD+ -> 3-Oxododecanoyl-CoA + H+ + NADH | cytosol | 1.1.1.35 | WP_053401519.1 or WP_083446509.1 | -
3-hydroxyacyl-CoA dehydrogenase (3-oxooctadecanoyl-CoA), peroxisomal | 3-Oxooctadecanoyl-CoA + H+ + NADH <-> (S)-3-Hydroxyoctadecanoyl-CoA + NAD+ | cytosol | 1.1.1.35 | WP_053399475.1 | -
3-hydroxyacyl-CoA dehydrogenase (3-oxooctadecanoyl-CoA) | (S)-3-Hydroxyoctadecanoyl-CoA + NAD+ -> 3-Oxooctadecanoyl-CoA + H+ + NADH | cytosol | 1.1.1.35 | WP_053401519.1 | -

Genes: WP_053399476.1, WP_053401328.1, WP_053402224.1, WP_053403749.1, WP_053403534.1, WP_053402204.1, WP_053403384.1, WP_053399798.1, WP_053400852.1, WP_053400853.1, WP_053402172.1, WP_053402173.1, WP_053401757.1, WP_053399911.1, WP_053401735.1, WP_053400726.1, WP_053401519.1, WP_053402698.1, WP_053399386.1, WP_053400896.1, WP_053399475.1, WP_083446509.1, WP_053403535.1

Subsystem: Membrane Lipid Metabolism